Organism: Gallus gallus

Ligands in cell-cell communication lists:
1. ADAM9: listed by ConnectomeDB2025; inferred from the human pair; PMID 15361064
2. COL1A1 (Collagen alpha-1(I) chain): listed by ConnectomeDB2025; inferred from the human pair; PMID 16043429
3. COL1A2 (Collagen alpha-2(I) chain): listed by ConnectomeDB2025; inferred from the human pair; PMID 16043429
4. COL2A1 (Collagen alpha-1(II) chain (Fragment)): listed by ConnectomeDB2025; inferred from the human pair; PMID 16043429
5. COL3A1 (Collagen alpha-1(III) chain (Fragments)): listed by ConnectomeDB2025; inferred from the human pair; PMID 16043429
6. COL4A1: listed by ConnectomeDB2025; inferred from the human pair; PMID 8223488
7. COL8A1 (Collagen alpha-1(VIII) chain): listed by ConnectomeDB2025; inferred from the human pair; PMID 10666376
8. LAMA1: listed by ConnectomeDB2025; inferred from the human pair; PMID 9688542
9. MATN1 (Matrilin-1): listed by ConnectomeDB2025; inferred from the human pair; PMID 10196235
10. SEMA7A: listed by ConnectomeDB2025; inferred from the human pair; PMID 17377534
11. THBS1: listed by ConnectomeDB2025; inferred from the human pair; PMID 40083708

Receptor: ITGA1
Protein name: Integrin alpha-1 (Fragment)